# O-Antigen repeat unit biosynthesis - Paraconexibacter sp. AEG42_29
KEGG pathway parq00542
Organism: Paraconexibacter sp. AEG42_29 (Prokaryotes > Bacteria > Actinomycetota > Paraconexibacter)
The steps and any description are KEGG's general ones. This genome's genes are matched to them by orthology.
Only part of this genome's gene assignments is listed here.
Class: Metabolism > Glycan biosynthesis and metabolism

O-antigen is a repetitive glycan polymer synthesized as the most variable part in the lipopolysaccharide (LPS) biosynthesis (map00541). Structural diversity of O-antigen repeat units results from genetic diversity as summarized here for completely sequenced Escherichia coli genomes, many of which are for pathogenic strains.

Genes
  wecA (DSM112329_01589): UDP-GlcNAc:undecaprenyl-phosphate/decaprenyl-phosphate GlcNAc-1-phosphate transferase [K02851; EC 2.7.8.33, 2.7.8.35]
